CMP-3-deoxy-D-manno-octulosonate biosynthesis

Organism: Eutrema salsugineum
Source: EsalsugineumCyc enzyme list, placed on PMN pathways by enzyme name (computationally predicted pathway/genome database)

Steps:
1. D-ribulose 5-phosphate => aldehydo-D-arabinose 5-phosphate (EC 5.3.1.13; DARAB5PISOM-RXN)
   enzyme: D-arabinose 5-phosphate isomerase, encoded by THHALV10010498M.G
2. aldehydo-D-arabinose 5-phosphate <=> D-arabinofuranose 5-phosphate (RXN-16804; spontaneous)
3. D-arabinofuranose 5-phosphate + H2O + phosphoenolpyruvate => 3-deoxy-D-manno-octulosonate 8-phosphate + phosphate (EC 2.5.1.55; KDO-8PSYNTH-RXN)
   enzyme: 3-deoxy-D-manno-octulosonate 8-phosphate synthase, encoded by THHALV10008359M.G, THHALV10018956M.G
4. 3-deoxy-D-manno-octulosonate 8-phosphate + H2O => 3-deoxy-α-D-manno-2-octulosonate + phosphate (EC 3.1.3.45; KDO-8PPHOSPHAT-RXN)
   no enzyme is linked to this step in the database
5. 3-deoxy-α-D-manno-2-octulosonate + CTP => CMP-3-deoxy-β-D-manno-octulosonate + diphosphate (EC 2.7.7.38; CPM-KDOSYNTH-RXN)
   enzyme: 3-deoxy-manno-octulosonate cytidylyltransferase, encoded by THHALV10011698M.G

Genes (4): THHALV10010498M.G, THHALV10008359M.G, THHALV10018956M.G, THHALV10011698M.G

Identifier: PWY-1269
Synonyms: CMP-Kdo biosynthesis I
Pathway class: CMP-3-deoxy-D-manno-octulosonate Biosynthesis
Linked pathways: CMP-3-deoxy-β-D-manno-octulosonate -> Kdo transfer to lipid IVA I
Evidence in the reference record: experimental

Summary (from the reference record of this pathway):
This pathway is almost identical to CMP-KDO biosynthesis II (from D-arabinose 5-phosphate), were it not for the first step (D-arabinose 5-phosphate ← D-ribulose 5-phosphate) which has not been shown to exist in plants yet. The existence of a potential arabinose 5-phosphate isomerase has however been postulated, and a gene sharing sequence homology with the E. coli gene (kdsD) encoding this enzyme has been brought forward [PMID 15070398].
